Menaquinone biosynthesis in Natronomonas pharaonis DSM 2160

Genome GCF_000026045.1 (Euryarchaeota); 6 of 12 orthologous groups present.

- MenF, Isochorismate synthase (COG1169; EC 5.4.4.2): NP_RS06725 (WP_011323078.1, 445 aa)
- MenH, 2-succinyl-6-hydroxy-2,4-cyclohexadiene-1-carboxylate synthase (COG0596; EC 4.2.99.20): NP_RS01990 (WP_011322123.1, 259 aa), NP_RS06700 (WP_011323073.1, 307 aa), NP_RS09875 (WP_011323704.1, 251 aa)
- MenE/FadK, O-succinylbenzoic acid-CoA ligase (COG0318; EC 6.2.1.26): NP_RS06470 (WP_011323029.1, 523 aa), NP_RS06760 (WP_011323085.1, 488 aa), NP_RS08370 (WP_065813939.1, 557 aa), NP_RS08460 (WP_011323422.1, 537 aa), NP_RS10260 (WP_011323782.1, 549 aa), NP_RS10535 (WP_011323835.1, 533 aa)
- MenB, 1,4-dihydroxy-2-naphthoyl-CoA synthase (COG0447; EC 4.1.3.36): NP_RS06740 (WP_011323081.1, 295 aa)
- FadM, 1,4-dihydroxy-2-naphthoyl-CoA hydrolase (COG0824; EC 3.1.2.28): NP_RS01325 (WP_198408094.1, 139 aa), NP_RS06525 (WP_011323040.1, 134 aa)
- MenA, 1,4-dihydroxy-2-naphthoate polyprenyltransferase (COG1575; EC 2.5.1.74): NP_RS06750 (WP_148215437.1, 312 aa), NP_RS08790 (WP_049939609.1, 304 aa)
Not found in this genome: MenD (COG1165), MenC (COG1441), MqnA (COG1427), Add (COG1816), MtnN (COG0775), MqnD (COG2107)
